Pathway: ErbB signaling pathway - Nematolebias whitei (Rio pearlfish)
KEGG pathway nwh04012
Organism: Nematolebias whitei (Rio pearlfish) (Eukaryotes > Animals > Fishes > other Teleostei)
The steps and any description are KEGG's general ones. This genome's genes are matched to them by orthology.
Class: Environmental Information Processing > Signal transduction

The ErbB family of receptor tyrosine kinases (RTKs) couples binding of extracellular growth factor ligands to intracellular signaling pathways regulating diverse biologic responses, including proliferation, differentiation, cell motility, and survival. Ligand binding to the four closely related members of this RTK family -epidermal growth factor receptor (EGFR, also known as ErbB-1 or HER1), ErbB-2 (HER2), ErbB-3 (HER3), and ErbB-4 (HER4)-induces the formation of receptor homo- and heterodimers and the activation of the intrinsic kinase domain, resulting in phosphorylation on specific tyrosine residues (pY) within the cytoplasmic tail. Signaling effectors containing binding pockets for pY-containing peptides are recruited to activated receptors and induce the various signaling pathways. The Shc- and/or Grb2-activated mitogen-activated protein kinase (MAPK) pathway is a common target downstream of all ErbB receptors. Similarly, the phosphatidylinositol-3-kinase (PI-3K) pathway is directly or indirectly activated by most ErbBs. Several cytoplasmic docking proteins appear to be recruited by specific ErbB receptors and less exploited by others. These include the adaptors Crk, Nck, the phospholipase C gamma (PLCgamma), the intracellular tyrosine kinase Src, or the Cbl E3 ubiquitin protein ligase.

## Interactions and regulation (reference wiring, genes placed by orthology)
- egf activates egfra.
- egfra activates plcg1/plcg2/119430403 [PLCG1], stat5a/119424214 [STAT5B], crkl/119411077 [CRK]/119419891 [CRK] and shc1/shc2/shc3 by phosphorylation.
- egfra activates src/119411872 [SRC] and grb2b.
- plcg1/plcg2/119430403 [PLCG1] is linked to camk2d1 group (camk2d1, camk2g2, camk2b1, camk2a, camk2d2, 119424051 [CAMK2], 119425070 [CAMK2]) via D-myo-Inositol 1,4,5-trisphosphate.
- plcg1/plcg2/119430403 [PLCG1] is linked to prkcaa group (prkcaa, prkcg, 119421632 [PRKCA], 119421112 [PRKCB], 119422362 [PRKCB]) via Diacylglycerol.
- src/119411872 [SRC] activates ptk2aa/119409504 [PTK2] by phosphorylation.
- crkl/119411077 [CRK]/119419891 [CRK] activates abl1/abl2.
- shc1/shc2/shc3 activates grb2b.
- grb2b activates sos2/119422314 [SOS].
- sos2/119422314 [SOS] activates kras/119416207 [HRAS]/zgc:55558.
- kras/119416207 [HRAS]/zgc:55558 activates braf/raf1a/araf.
- braf/raf1a/araf activates map2k1/map2k2a by phosphorylation.
- map2k1/map2k2a activates mapk1/mapk3 by phosphorylation.
- mapk1/mapk3 activates mych/myca/119414333 [MYC] and elk1 by phosphorylation.
- grb2b activates gab1/119417249 [GAB1].
- gab1/119417249 [GAB1] activates pik3cd group (pik3cd, pik3r2, pik3r1, 119407666 [PIK3CA_B_D], 119411526 [PIK3CA_B_D], 119414520 [PIK3CA_B_D], zgc:158659, 119407692 [PIK3R1_2_3], 119413776 [PIK3R1_2_3], 119415016 [PIK3R1_2_3], 119430464 [PIK3R1_2_3]).
- pik3cd group is linked to akt2 group (akt2, akt3a, akt3b, akt1) via Phosphatidylinositol-3,4,5-trisphosphate.
- akt2 group activates mtor by phosphorylation.
- akt2 group inhibits badb, gsk3ba, cdkn1bb/cdkn1ba and cdkn1a/cdkn1d by phosphorylation.
- mtor activates rps6kb1b/rps6kb1a/119422732 [RPS6KB] by phosphorylation.
- mtor inhibits 119424793 [EIF4EBP1] by phosphorylation.
- egfra activates plcg1/plcg2/119430403 [PLCG1], cbl/119420818 [CBL], stat5a/119424214 [STAT5B] and crkl/119411077 [CRK]/119419891 [CRK] by phosphorylation.
- egfra activates src/119411872 [SRC] and grb2b.
- egfra acts indirectly on nck1b/nck2a.
- nck1b/nck2a activates pak1 group (pak1, pak2b, pak4, pak5, pak6b, 119427400 [PAK2], 119420311 [PAK3], 119427633 [PAK6]).
- pak1 group acts indirectly on map2k4a/map2k4b/map2k7.
- map2k4a/map2k4b/map2k7 activates mapk9/mapk8a/mapk10 by phosphorylation.
- mapk9/mapk8a/mapk10 activates jun/119414431 [JUN] and elk1 by phosphorylation.
- tgfa activates egfra.
- btc activates egfra and erbb4b/119429101 [ERBB4].
- erbb4b/119429101 [ERBB4] activates shc1/shc2/shc3 by phosphorylation.
- erbb4b/119429101 [ERBB4] activates grb2b and pik3cd group.
- erbb4b/119429101 [ERBB4] activates stat5a/119424214 [STAT5B] by phosphorylation.
- hbegfa activates egfra and erbb4b/119429101 [ERBB4].
- 119413878 [EREG] activates egfra and erbb4b/119429101 [ERBB4].
- erbb2 activates shc1/shc2/shc3 by phosphorylation.
- erbb2 activates grb2b.
- The complex of erbb3a/erbb3b + erbb2 activates shc1/shc2/shc3 by phosphorylation.
- The complex of erbb3a/erbb3b + erbb2 activates grb2b.
- erbb3a/erbb3b activates pik3cd group.
- nrg3b activates erbb4b/119429101 [ERBB4].
- 119415741 [NRG4] activates erbb4b/119429101 [ERBB4].
- The complex of erbb4b/119429101 [ERBB4] + erbb2 activates shc1/shc2/shc3 by phosphorylation.
- The complex of erbb4b/119429101 [ERBB4] + erbb2 activates grb2b and pik3cd group.

## Genes
- 119407666: phosphatidylinositol 4,5-bisphosphate 3-kinase catalytic subunit alpha isoform [K00922; EC 2.7.1.153]
- 119411526: phosphatidylinositol 4,5-bisphosphate 3-kinase catalytic subunit beta isoform [K00922; EC 2.7.1.153]
- 119414520: phosphatidylinositol 4,5-bisphosphate 3-kinase catalytic subunit alpha isoform [K00922; EC 2.7.1.153]
- pik3cd (119417035): phosphatidylinositol 4,5-bisphosphate 3-kinase catalytic subunit delta isoform isoform X1 [K00922; EC 2.7.1.153]
- zgc:158659 (119425611): phosphatidylinositol 4,5-bisphosphate 3-kinase catalytic subunit alpha isoform [K00922; EC 2.7.1.153]
- plcg1 (119417581): 1-phosphatidylinositol 4,5-bisphosphate phosphodiesterase gamma-1 [K01116; EC 3.1.4.11]
- 119430403: 1-phosphatidylinositol 4,5-bisphosphate phosphodiesterase gamma-1 [K01116; EC 3.1.4.11]
- badb (119416821): BCL2 associated agonist of cell death b [K02158]
- 119407692: phosphatidylinositol 3-kinase regulatory subunit beta [K02649]
- 119413776: phosphatidylinositol 3-kinase regulatory subunit alpha [K02649]
- pik3r2 (119414965): phosphatidylinositol 3-kinase regulatory subunit beta [K02649]
- 119415016: phosphatidylinositol 3-kinase regulatory subunit gamma [K02649]
- pik3r1 (119424477): phosphatidylinositol 3-kinase regulatory subunit alpha isoform X1 [K02649]
- 119430464: phosphatidylinositol 3-kinase regulatory subunit gamma [K02649]
- 119421632: protein kinase C alpha type [K02677; EC 2.7.11.13]
- prkcaa (119422396): protein kinase C, alpha, a isoform X1 [K02677; EC 2.7.11.13]
- 119416207: GTPase HRas [K02833]
- gsk3ba (119419662): glycogen synthase kinase-3 beta isoform X1 [K03083; EC 2.7.11.26]
- 119422314: son of sevenless homolog 1 isoform X1 [K03099]
- sos2 (119427032): son of sevenless homolog 2 [K03099]
- egf (119408618): epidermal growth factor [K04357]
- egfra (119415174): epidermal growth factor receptor [K04361; EC 2.7.10.1]
- grb2b (119421558): growth factor receptor-bound protein 2b [K04364]
- braf (119428176): serine/threonine-protein kinase B-raf [K04365; EC 2.7.11.1]
- raf1a (119417510): raf-1 proto-oncogene, serine/threonine kinase a isoform X1 [K04366; EC 2.7.11.1]
- map2k1 (119416306): dual specificity mitogen-activated protein kinase kinase 1 [K04368; EC 2.7.12.2]
- map2k2a (119407953): dual specificity mitogen-activated protein kinase kinase 2a [K04369; EC 2.7.12.2]
- mapk1 (119413751): mitogen-activated protein kinase 1 [K04371; EC 2.7.11.24]
- mapk3 (119421578): mitogen-activated protein kinase 3 isoform X1 [K04371; EC 2.7.11.24]
- elk1 (119417797): ETS domain-containing protein Elk-1 [K04375]
- mych (119412726): myelocytomatosis oncogene homolog [K04377]
- 119414333: myc proto-oncogene protein [K04377]
- myca (119426681): transcriptional regulator Myc-A [K04377]
- pak1 (119410750): serine/threonine-protein kinase PAK 1 [K04409; EC 2.7.11.1]
- 119427400: serine\/threonine-protein kinase PAK 2 isoform X1 [K04410; EC 2.7.11.1]
- pak2b (119430749): serine\/threonine-protein kinase PAK 2b [K04410; EC 2.7.11.1]
- map2k4a (119421294): dual specificity mitogen-activated protein kinase kinase 4a isoform X1 [K04430; EC 2.7.12.2]
- map2k4b (119423773): dual specificity mitogen-activated protein kinase kinase 4b [K04430; EC 2.7.12.2]
- map2k7 (119422598): dual specificity mitogen-activated protein kinase kinase 7 isoform X1 [K04431; EC 2.7.12.2]
- 119411077: adapter molecule crk [K04438]
- 119419891: adapter molecule crk-like [K04438]
- crkl (119424345): crk-like protein [K04438]
- mapk9 (119408491): mitogen-activated protein kinase 9 isoform X1 [K04440; EC 2.7.11.24]
- mapk8a (119412019): mitogen-activated protein kinase 8 [K04440; EC 2.7.11.24]
- mapk10 (119424857): mitogen-activated protein kinase 10 isoform X1 [K04440; EC 2.7.11.24]
- jun (119408007): transcription factor AP-1 [K04448]
- 119414431: transcription factor AP-1 [K04448]
- akt2 (119410556): RAC-beta serine/threonine-protein kinase isoform X1 [K04456; EC 2.7.11.1]
- akt3a (119418640): RAC-gamma serine/threonine-protein kinase [K04456; EC 2.7.11.1]
- akt3b (119422614): RAC-gamma serine/threonine-protein kinase [K04456; EC 2.7.11.1]
- akt1 (119427445): RAC-alpha serine/threonine-protein kinase [K04456; EC 2.7.11.1]
- camk2d1 (119407951): calcium/calmodulin-dependent protein kinase type II delta 1 chain [K04515; EC 2.7.11.17]
- camk2g2 (119413111): calcium/calmodulin-dependent protein kinase type II subunit gamma isoform X1 [K04515; EC 2.7.11.17]
- camk2b1 (119413809): calcium/calmodulin-dependent protein kinase (CaM kinase) II beta 1 isoform X1 [K04515; EC 2.7.11.17]
- camk2a (119420360): calcium/calmodulin-dependent protein kinase type II subunit alpha [K04515; EC 2.7.11.17]
- 119424051: calcium/calmodulin-dependent protein kinase type II subunit gamma isoform X1 [K04515; EC 2.7.11.17]
- 119425070: calcium/calmodulin-dependent protein kinase type II subunit beta [K04515; EC 2.7.11.17]
- camk2d2 (119430807): calcium/calmodulin-dependent protein kinase type II delta 2 chain [K04515; EC 2.7.11.17]
- rps6kb1b (119411127): ribosomal protein S6 kinase beta-1 [K04688; EC 2.7.11.1]
- rps6kb1a (119420216): ribosomal protein S6 kinase beta-1 [K04688; EC 2.7.11.1]
- 119422732: ribosomal protein S6 kinase beta-2 [K04688; EC 2.7.11.1]
- cbl (119411219): E3 ubiquitin-protein ligase CBL [K04707; EC 2.3.2.27]
- 119420818: E3 ubiquitin-protein ligase CBL [K04707; EC 2.3.2.27]
- erbb2 (119423986): receptor tyrosine-protein kinase erbB-2 [K05083; EC 2.7.10.1]
- erbb3a (119411926): receptor tyrosine-protein kinase erbB-3a [K05084; EC 2.7.10.1]
- erbb3b (119416957): receptor tyrosine-protein kinase erbB-3b [K05084; EC 2.7.10.1]
- erbb4b (119418845): receptor tyrosine-protein kinase erbB-4 [K05085; EC 2.7.10.1]
- 119429101: receptor tyrosine-protein kinase erbB-4 [K05085; EC 2.7.10.1]
- nrg3b (119424003): neuregulin 3 [K05457]
- 119415741: neuregulin 4 [K05458]
- 119411872: proto-oncogene tyrosine-protein kinase Src isoform X1 [K05704; EC 2.7.10.2]
- src (119417444): proto-oncogene tyrosine-protein kinase Src [K05704; EC 2.7.10.2]
- 119409504: focal adhesion kinase 1 [K05725; EC 2.7.10.2]
- ptk2aa (119425991): protein tyrosine kinase 2aa [K05725; EC 2.7.10.2]
- 119420311: serine\/threonine-protein kinase PAK 3 [K05733; EC 2.7.11.1]
- pak4 (119411404): serine\/threonine-protein kinase PAK 4 [K05734; EC 2.7.11.1]
- pak6b (119418401): serine\/threonine-protein kinase PAK 6b [K05735; EC 2.7.11.1]
- 119427633: serine\/threonine-protein kinase PAK 6 [K05735; EC 2.7.11.1]
- pak5 (119418473): serine\/threonine-protein kinase PAK 5 [K05736; EC 2.7.11.1]
- plcg2 (119415540): 1-phosphatidylinositol 4,5-bisphosphate phosphodiesterase gamma-2 [K05859; EC 3.1.4.11]
- shc1 (119409401): SHC-transforming protein 1 [K06279]
- abl1 (119424800): tyrosine-protein kinase ABL1 [K06619; EC 2.7.10.2]
- cdkn1bb (119415856): cyclin-dependent kinase inhibitor 1B [K06624]
- cdkn1ba (119427956): cyclin-dependent kinase inhibitor 1B [K06624]
- cdkn1a (119412508): cyclin-dependent kinase inhibitor 1A [K06625]
- cdkn1d (119427997): cyclin-dependent kinase inhibitor 1A [K06625]
- mtor (119417726): serine/threonine-protein kinase mTOR [K07203; EC 2.7.11.1]
- 119424793: eukaryotic translation initiation factor 4E-binding protein 2 [K07205]
- nck1b (119426281): NCK adaptor protein 1 [K07365]
- kras (119416248): GTPase KRas isoform X1 [K07827]
- zgc:55558 (119421583): zgc:55558 [K07827]
- hbegfa (119409082): heparin-binding EGF-like growth factor [K08523]
- tgfa (119412749): transforming growth factor, alpha [K08774]
- araf (119412941): serine/threonine-protein kinase A-Raf [K08845; EC 2.7.11.1]
- abl2 (119430647): tyrosine-protein kinase ABL2 [K08887; EC 2.7.10.2]
- 119417249: GRB2-associated-binding protein 1 [K09593]
- gab1 (119422480): GRB2-associated-binding protein 1 [K09593]
- btc (119424844): betacellulin [K09783]
- 119413878: epiregulin [K09784]
- stat5a (119421910): signal transducer and activator of transcription 5A [K11224]
- 119424214: signal transducer and activator of transcription 5B [K11224]
- shc2 (119407858): SHC-transforming protein 2 [K17447]
- shc3 (119424705): SHC-transforming protein 3 [K17448]
- 119421112: protein kinase C beta type [K19662; EC 2.7.11.13]
- 119422362: protein kinase C beta type isoform X1 [K19662; EC 2.7.11.13]
- prkcg (119409381): protein kinase C alpha type [K19663; EC 2.7.11.13]
- nck2a (119419228): NCK adaptor protein 2 [K19862]
